Cholesterol metabolism - Carlito syrichta (Philippine tarsier)
KEGG pathway csyr04979
Organism: Carlito syrichta (Philippine tarsier) (Eukaryotes > Animals > Mammals > Primates)
Genes are placed on KEGG's reference pathway by orthology. The organism may not use every step.
Class: Organismal Systems > Digestive system

Interactions and regulation (reference wiring, genes placed by orthology)
- Key: -> activation, -| inhibition, => induced expression, =| repressed expression, --- binding, -+- dissociation, ..> indirect effect, -/- lost interaction, ... state change.
- APOC2 -> LPL
- ABCA1 --- APOA1
- APOA1 -> LCAT
- APOC1 -> LCAT
- APOH -> LPL
- ANGPTL8 -> ANGPTL3/ANGPTL4
- ANGPTL3/ANGPTL4 -| LPL
- APOA1 --- ABCA1
- APOC1 -| CETP
- APOB --- SORT1; LDLR
- PCSK9 -| LDLR (binding/association)
- LDLRAP1 --- LDLR
- LRPAP1 -| LRP1/103268533 [LRP2]
- MYLIP ubiquitinates LDLR
- NPC1 --- OSBPL5
- VDAC1/VDAC2/VDAC3 --- TSPO
- TSPO --- VDAC1/VDAC2/VDAC3
- VDAC1/VDAC2/VDAC3 --- STAR
- SORT1 --- APOB

Genes
- CYP27A1 (103261235): sterol 26-hydroxylase, mitochondrial [K00488; EC 1.14.15.15]
- CYP7A1 (103260752): cholesterol 7-alpha-monooxygenase [K00489; EC 1.14.14.23]
- SOAT1 (103267545): sterol O-acyltransferase 1 isoform X1 [K00637; EC 2.3.1.26]
- SOAT2 (103269719): sterol O-acyltransferase 2 [K00637; EC 2.3.1.26]
- LCAT (103268200): phosphatidylcholine-sterol acyltransferase isoform X2 [K00650; EC 2.3.1.43]
- LIPA (103273946): lysosomal acid lipase/cholesteryl ester hydrolase [K01052; EC 3.1.1.13]
- LPL (103276581): lipoprotein lipase [K01059; EC 3.1.1.34]
- LRP1 (103267651): low-density lipoprotein receptor-related protein 1 (alpha-2-macroglobulin receptor) [K04550]
- ABCA1 (103276045): ATP-binding cassette, subfamily A (ABC1), member 1 [K05641]
- ABCB11 (103275445): bile salt export pump [K05664]
- ABCG5 (103260469): ATP-binding cassette, subfamily G (WHITE), member 5 (sterolin 1) [K05683]
- ABCG8 (103260470): ATP-binding cassette, subfamily G (WHITE), member 8 (sterolin 2) [K05684]
- TSPO (103265804): translocator protein [K05770]
- VDAC1 (103268316): voltage-dependent anion-selective channel protein 1 isoform X2 [K05862]
- VAPA (103274142): vesicle-associated membrane protein-associated protein A [K06096]
- 103268533: low density lipoprotein-related protein 2 [K06233]
- CD36 (103264695): platelet glycoprotein 4 [K06259]
- APOA1 (103258195): apolipoprotein A-I isoform X1 [K08757]
- APOA2 (103260254): apolipoprotein A-II [K08758]
- APOC3 (103258196): apolipoprotein C-III [K08759]
- APOA4 (103258197): apolipoprotein A-IV [K08760]
- PLTP (103260269): phospholipid transfer protein [K08761]
- ANGPTL4 (103266341): angiopoietin-related protein 4 [K08767]
- MYLIP (103268630): E3 ubiquitin-protein ligase MYLIP [K10637; EC 2.3.2.27]
- VAPB (103276572): vesicle-associated membrane protein-associated protein B [K10707]
- NPC1 (103263102): Niemann-Pick C1 protein [K12385]
- SORT1 (103272281): sortilin [K12388]
- LDLR (103271413): low-density lipoprotein receptor [K12473]
- LDLRAP1 (103275678): low density lipoprotein receptor adapter protein 1 [K12474]
- PCSK9 (103267858): proprotein convertase subtilisin/kexin type 9 [K13050; EC 3.4.21.-]
- NPC2 (103262562): Niemann-Pick C2 protein [K13443]
- SCARB1 (103251704): scavenger receptor class B member 1 [K13885]
- NCEH1 (103276324): neutral cholesterol ester hydrolase 1 [K14349; EC 3.1.1.-]
- APOB (103268903): apolipoprotein B-100 [K14462]
- VDAC2 (103263904): voltage-dependent anion-selective channel protein 2 isoform X2 [K15040]
- VDAC3 (103257263): voltage-dependent anion-selective channel protein 3 isoform X1 [K15041]
- CETP (103270514): cholesteryl ester transfer protein isoform X1 [K16835]
- STAR (103274951): steroidogenic acute regulatory protein, mitochondrial [K16931]
- APOH (103250863): beta-2-glycoprotein 1 [K17305]
- OSBPL5 (103262669): oxysterol-binding protein-related protein 5 [K20464]
- LIPC (103249641): hepatic triacylglycerol lipase [K22283; EC 3.1.1.3]
- 103264257: endothelial lipase-like [K22284; EC 3.1.1.3]
- APOC1 (103253497): apolipoprotein C-I [K22286]
- APOC2 (103253550): apolipoprotein C-II [K22287]
- ANGPTL3 (103270853): angiopoietin-like 3 [K22288]
- ANGPTL8 (103249447): angiopoietin-like 8 [K22289]
- LRPAP1 (103263098): alpha-2-macroglobulin receptor-associated protein [K22290]
